Phospholipid biosynthesis in Pseudidiomarina andamanensis W-5T

Genome GCF_009734345.1 (Gammaproteobacteria); 8 of 8 orthologous groups present.

- PlsB, Glycerol-3-phosphate O-acyltransferase (COG2937; EC 2.3.1.15): D3795_RS09945 (WP_156268382.1, 815 aa)
- PlsC, 1-acyl-sn-glycerol-3-phosphate acyltransferase (COG0204; EC 2.3.1.51): D3795_RS05255 (WP_156266846.1, 244 aa), D3795_RS06340 (WP_156267170.1, 202 aa), D3795_RS08440 (WP_156267873.1, 300 aa)
- CdsA, CDP-diglyceride synthetase (COG0575; EC 2.7.7.41): D3795_RS02260 (WP_156265971.1, 287 aa)
- Cls, Phosphatidylserine/phosphatidylglycerophosphate/cardiolipin synthase (COG1502; EC 2.7.8.8): D3795_RS03940 (WP_156266439.1, 488 aa)
- Psd, Phosphatidylserine decarboxylase (COG0688; EC 4.1.1.65): D3795_RS07050 (WP_156267403.1, 289 aa)
- PgsA, Phosphatidylglycerophosphate synthase (COG0558; EC 2.7.8.5): D3795_RS03140 (WP_156266161.1, 182 aa)
- PgpA, Phosphatidylglycerophosphatase A (COG1267; EC 3.1.3.27): D3795_RS06320 (WP_156267164.1, 157 aa)
- PgpB, Membrane-associated phospholipid phosphatase (COG0671; EC 3.1.3.27): D3795_RS01825 (WP_216648963.1, 175 aa)
